Organism: Olea europaea var. sylvestris
Source: Oeuropaea_sylvestrisCyc enzyme list, placed on PMN pathways by enzyme name (computationally predicted pathway/genome database)

Reaction steps:
1. an acetoacetyl-[acp] + NADPH + H+ => a (3R)-3-hydroxybutanoyl-[acp] + NADP+ (EC 1.1.1.100)
   no enzyme is linked to this step in the database
2. a (3R)-3-hydroxybutanoyl-[acp] => H2O + a (2E)-but-2-enoyl-[acp] (EC 4.2.1.59)
   no enzyme is linked to this step in the database
3. a (2E)-but-2-enoyl-[acp] + NADPH + H+ => a butanoyl-[acp] + NADP+ (EC 1.3.1.39, 1.3.1.10)
   no enzyme is linked to this step in the database
4. a butanoyl-[acp] + a malonyl-[acp] + H+ => a 3-oxohexanoyl-[acp] + CO2 + a soluble [acyl-carrier protein] (EC 2.3.1.179, 2.3.1.41)
   no enzyme is linked to this step in the database
5. a 3-oxohexanoyl-[acp] + NADPH + H+ => a (3R)-3-hydroxyhexanoyl-[acp] + NADP+ (EC 1.1.1.100)
   no enzyme is linked to this step in the database
6. a (3R)-3-hydroxyhexanoyl-[acp] => a (2E)-hex-2-enoyl-[acp] + H2O (EC 4.2.1.59)
   no enzyme is linked to this step in the database
7. a (2E)-hex-2-enoyl-[acp] + NADPH + H+ => a hexanoyl-[acp] + NADP+ (EC 1.3.1.39, 1.3.1.10)
   no enzyme is linked to this step in the database
8. a hexanoyl-[acp] + a malonyl-[acp] + H+ => a 3-oxooctanoyl-[acp] + CO2 + a soluble [acyl-carrier protein] (EC 2.3.1.179, 2.3.1.41)
   no enzyme is linked to this step in the database
9. a 3-oxooctanoyl-[acp] + NADPH + H+ => a (3R)-3-hydroxyoctanoyl-[acp] + NADP+ (EC 1.1.1.100)
   no enzyme is linked to this step in the database
10. a (3R)-3-hydroxyoctanoyl-[acp] => a (2E)-oct-2-enoyl-[acp] + H2O (EC 4.2.1.59)
   no enzyme is linked to this step in the database
11. a (2E)-oct-2-enoyl-[acp] + NADPH + H+ => an octanoyl-[acp] + NADP+ (EC 1.3.1.39, 1.3.1.10)
   no enzyme is linked to this step in the database
12. an octanoyl-[acp] + a malonyl-[acp] + H+ => a 3-oxodecanoyl-[acp] + CO2 + a soluble [acyl-carrier protein] (EC 2.3.1.179, 2.3.1.41)
   no enzyme is linked to this step in the database
13. a 3-oxodecanoyl-[acp] + NADPH + H+ => a (3R)-3-hydroxydecanoyl-[acp] + NADP+ (EC 1.1.1.100)
   no enzyme is linked to this step in the database
14. a (3R)-3-hydroxydecanoyl-[acp] => a (2E)-dec-2-enoyl-[acp] + H2O (EC 4.2.1.59)
   no enzyme is linked to this step in the database
15. a (2E)-dec-2-enoyl-[acp] + NADPH + H+ => a decanoyl-[acp] + NADP+ (EC 1.3.1.104, 1.3.1.10, 1.3.1.39)
   no enzyme is linked to this step in the database
16. a decanoyl-[acp] + a malonyl-[acp] + H+ => a 3-oxododecanoyl-[acp] + CO2 + a soluble [acyl-carrier protein] (EC 2.3.1.179, 2.3.1.41)
   no enzyme is linked to this step in the database
17. a 3-oxododecanoyl-[acp] + NADPH + H+ => a (3R)-3-hydroxydodecanoyl-[acp] + NADP+ (EC 1.1.1.100)
   no enzyme is linked to this step in the database
18. a (3R)-3-hydroxydodecanoyl-[acp] => a (2E)-dodec-2-enoyl-[acp] + H2O (EC 4.2.1.59)
   no enzyme is linked to this step in the database
19. a (2E)-dodec-2-enoyl-[acp] + NADPH + H+ => a dodecanoyl-[acp] + NADP+ (EC 1.3.1.104, 1.3.1.10, 1.3.1.39)
   no enzyme is linked to this step in the database
20. a dodecanoyl-[acp] + a malonyl-[acp] + H+ => a 3-oxotetradecanoyl-[acp] + CO2 + a soluble [acyl-carrier protein] (EC 2.3.1.41, 2.3.1.179)
   no enzyme is linked to this step in the database
21. a 3-oxotetradecanoyl-[acp] + NADPH + H+ => a (3R)-3-hydroxytetradecanoyl-[acp] + NADP+ (EC 1.1.1.100)
   no enzyme is linked to this step in the database
22. a (3R)-3-hydroxytetradecanoyl-[acp] => a (2E)-tetradec-2-enoyl-[acp] + H2O (EC 4.2.1.59)
   no enzyme is linked to this step in the database
23. a (2E)-tetradec-2-enoyl-[acp] + NADPH + H+ => a myristoyl-[acp] + NADP+ (EC 1.3.1.104, 1.3.1.10, 1.3.1.39)
   no enzyme is linked to this step in the database
24. a myristoyl-[acp] + a malonyl-[acp] + H+ => a 3-oxohexadecanoyl-[acp] + CO2 + a soluble [acyl-carrier protein] (EC 2.3.1.179, 2.3.1.41)
   no enzyme is linked to this step in the database
25. a 3-oxohexadecanoyl-[acp] + NADPH + H+ => a (3R)-3-hydroxyhexadecanoyl-[acp] + NADP+ (EC 1.1.1.100)
   no enzyme is linked to this step in the database
26. a (3R)-3-hydroxyhexadecanoyl-[acp] => H2O + a (2E)-hexadec-2-enoyl-[acp] (EC 4.2.1.59)
   no enzyme is linked to this step in the database
27. a (2E)-hexadec-2-enoyl-[acp] + NADPH + H+ => a palmitoyl-[acp] + NADP+ (EC 1.3.1.104, 1.3.1.10, 1.3.1.39)
   no enzyme is linked to this step in the database
28. a palmitoyl-[acp] + H2O => palmitate + a soluble [acyl-carrier protein] + H+ (EC 3.1.2.14)
   no enzyme is linked to this step in the database
29. palmitate + coenzyme A + ATP => palmitoyl-CoA + diphosphate + AMP (EC 6.2.1.3)
   enzyme: palmitate-CoA ligase, encoded by Oeu009957.1, Oeu026151.1, Oeu054021.2, Oeu040418.1, Oeu037215.1, Oeu020849.1, Oeu029027.3, Oeu008486.1, Oeu017609.1, Oeu027595.1, Oeu034336.1, Oeu015371.1, Oeu007233.1, Oeu040453.2, Oeu038045.1, Oeu054375.2

Genes (16): Oeu009957.1, Oeu026151.1, Oeu054021.2, Oeu040418.1, Oeu037215.1, Oeu020849.1, Oeu029027.3, Oeu008486.1, Oeu017609.1, Oeu027595.1, Oeu034336.1, Oeu015371.1, Oeu007233.1, Oeu040453.2, Oeu038045.1, Oeu054375.2

This is the pathway palmitate biosynthesis III

Identifier: PWY-8279
Pathway class: Palmitate Biosynthesis
Linked pathways: an acetoacetyl-[acp] -> fatty acid biosynthesis initiation I
Evidence in the reference record: computational
